# Circadian rhythm - Lipotes vexillifer (Yangtze River dolphin)
KEGG pathway lve04710
Organism: Lipotes vexillifer (Yangtze River dolphin) (Eukaryotes > Animals > Mammals > Artiodactyla)
Genes are placed on KEGG's reference pathway by orthology. The organism may not use every step.
Class: Organismal Systems > Environmental adaptation

## Interactions and regulation (reference wiring, genes placed by orthology)
  Key: -> activation, -| inhibition, => induced expression, =| repressed expression, --- binding, -+- dissociation, ..> indirect effect, -/- lost interaction, ... state change.
  RORA/RORB/RORC is linked to NFIL3, BMAL1 and CRY1/CRY2 (relation type not given)
  CREB1 is linked to PER1/PER2/PER3 (relation type not given)
  NR1D1/NR1D2 is linked to NFIL3, BMAL1 and CRY1/CRY2 (relation type not given)
  NFIL3 is linked to RORA/RORB/RORC, NR1D1/NR1D2 and PER1/PER2/PER3 (relation type not given)
  BHLHE40/BHLHE41 is linked to BMAL1 (relation type not given)
  DBP is linked to RORA/RORB/RORC, NR1D1/NR1D2 and PER1/PER2/PER3 (relation type not given)
  The complex of CRY1/CRY2 + PER2 + CSNK1D/CSNK1E is linked to the complex of BMAL1 + CLOCK/NPAS2 (relation type not given)
  The complex of BMAL1 + CLOCK/NPAS2 is linked to CRY1/CRY2, PER1/PER2/PER3, BHLHE40/BHLHE41, DBP and NR1D1/NR1D2 (relation type not given)
  CSNK1D/CSNK1E is linked to PER1/PER2/PER3 (relation type not given)
  The complex of RBX1 group (RBX1, CUL1, SKP1, 103090703 [SKP1]) + BTRC/FBXW11 is linked to PER1/PER2/PER3 (relation type not given)
  The complex of RBX1 group + FBXL21 is linked to CRY1/CRY2 (relation type not given)
  FBXL21 is linked to FBXL3 (relation type not given)
  The complex of RBX1 group + FBXL3 is linked to CRY1/CRY2 (relation type not given)
  PRKAA2 group (PRKAA2, PRKAA1, PRKAB1, PRKAB2, PRKAG1, PRKAG2, PRKAG3) is linked to CRY1/CRY2 (relation type not given)

## Genes
  CLOCK (103086785): circadian locomoter output cycles protein kaput isoform X1 [K02223; EC 2.3.1.48]
  CRY1 (103079881): cryptochrome [K02295]
  CRY2 (103088730): cryptochrome [K02295]
  BMAL1 (103071102): aryl hydrocarbon receptor nuclear translocator-like protein 1 isoform X1 [K02296]
  PER2 (103089690): period circadian protein 2 [K02633]
  SKP1 (103074429): LOW QUALITY PROTEIN: S-phase kinase-associated protein 1 [K03094]
  103090703: S-phase kinase-associated protein 1-like [K03094]
  CUL1 (103070988): cullin-1 isoform X1 [K03347]
  BTRC (103070169): F-box/WD repeat-containing protein 1A [K03362]
  FBXW11 (103072434): F-box/WD repeat-containing protein 11 isoform X1 [K03362]
  NR1D1 (103079629): nuclear receptor subfamily 1 group D member 1 [K03728]
  BHLHE40 (103079017): class E basic helix-loop-helix protein 40 [K03729]
  BHLHE41 (103085189): class E basic helix-loop-helix protein 41 [K03730]
  RBX1 (103090829): E3 ubiquitin-protein ligase RBX1 [K03868; EC 2.3.2.32]
  CREB1 (103075978): cyclic AMP-responsive element-binding protein 1 [K05870]
  PRKAA2 (103069202): 5'-AMP-activated protein kinase catalytic subunit alpha-2 [K07198; EC 2.7.11.31]
  PRKAA1 (103074848): 5'-AMP-activated protein kinase catalytic subunit alpha-1 isoform X1 [K07198; EC 2.7.11.31]
  PRKAB1 (103085288): 5'-AMP-activated protein kinase subunit beta-1 [K07199]
  PRKAB2 (103089470): 5'-AMP-activated protein kinase subunit beta-2 [K07199]
  PRKAG1 (103079195): 5'-AMP-activated protein kinase subunit gamma-1 isoform X1 [K07200]
  PRKAG2 (103079471): 5'-AMP-activated protein kinase subunit gamma-2 isoform X1 [K07200]
  PRKAG3 (103079524): 5'-AMP-activated protein kinase subunit gamma-3 isoform X1 [K07200]
  NR1D2 (103072536): nuclear receptor subfamily 1 group D member 2 [K08531]
  RORA (103089178): LOW QUALITY PROTEIN: nuclear receptor ROR-alpha [K08532]
  RORB (103087612): nuclear receptor ROR-beta [K08533]
  RORC (103091221): nuclear receptor ROR-gamma isoform X1 [K08534]
  CSNK1D (103076837): casein kinase I isoform delta isoform X1 [K08959; EC 2.7.11.1]
  CSNK1E (103090038): casein kinase I isoform epsilon isoform X1 [K08960; EC 2.7.11.1]
  NPAS2 (103084757): neuronal PAS domain-containing protein 2 [K09026]
  DBP (103079237): D site-binding protein [K09056]
  NFIL3 (103081616): nuclear factor interleukin-3-regulated protein [K09059]
  FBXL3 (103069045): F-box/LRR-repeat protein 3 isoform X1 [K10269]
  FBXL21 (103081607): LOW QUALITY PROTEIN: F-box/LRR-repeat protein 21 [K10287]
  PER1 (103070839): period circadian protein 1 [K21944]
  PER3 (103081492): period circadian protein 3 [K21945]
